AGORA2 Shigella sonnei FDAARGOS 128: ROS detoxification
Organism: Shigella sonnei FDAARGOS 128
3 reactions and 6 genes.

reaction | equation | compartment | EC | gene rule | PMID
SPODM: Superoxide Dismutase | 2 H+ + 2 superoxide → Hydrogen peroxide + O2 | cytosol | 1.15.1.1 | Shigella_sonnei_FDAARGOS_128__.RAST.CDS.4360 or Shigella_sonnei_FDAARGOS_128__.RAST.CDS.2222 or Shigella_sonnei_FDAARGOS_128__.RAST.CDS.2210 | -
THIORDXi: hydrogen peroxide reductase (thioredoxin) | Hydrogen peroxide + Reduced thioredoxin → 2 H2O + Oxidized thioredoxin | cytosol | 1.11.1.7 | Shigella_sonnei_FDAARGOS_128__.RAST.CDS.4499 | -
r0010: Hydrogen-Peroxide:Hydrogen-Peroxide Oxidoreductase Ec:1.11.1.6 | 2 Hydrogen peroxide → 2 H2O + O2 | cytosol | 1.11.1.6 | Shigella_sonnei_FDAARGOS_128__.RAST.CDS.4317 or Shigella_sonnei_FDAARGOS_128__.RAST.CDS.2299 | -